EIF5A hypusination in Mionectes macconnelli

Class: Protein modification. Proteins placed by automatic annotation (unreviewed entries).

Member: deoxyhypusine monooxygenase (EC 1.14.99.29). Genes: Dohh (MIOMAC_R02990, A0A7K5KKW6)
  [eIF5A protein]-deoxyhypusine + AH2 + O2 = [eIF5A protein]-hypusine + A + H2O [RHEA:14101]
